A KEGG organism pathway
Organism: Peribacillus butanolivorans (Prokaryotes > Bacteria > Bacilli > Peribacillus)
The steps and any description are KEGG's general ones. This genome's genes are matched to them by orthology.

## Reactions
- L-Selenocysteine => L-Alanine + Hydrogen selenide. L-Selenocysteine + Reduced acceptor <=> Hydrogen selenide + L-Alanine + Acceptor (R03599, EC 4.4.1.16). Catalysed by cysteine desulfurase / selenocysteine lyase: DTO10_09550.
- L-Seryl-tRNA(Sec) + Selenophosphoric acid => L-Selenocysteinyl-tRNA(Sec). L-Seryl-tRNA(Sec) + Selenophosphoric acid <=> L-Selenocysteinyl-tRNA(Sec) + Orthophosphate (R08219, EC 2.9.1.1). Catalysed by L-seryl-tRNA(Ser) seleniumtransferase: DTO10_24380.
- Selenate => Adenylyl selenate. ATP + Selenate <=> Diphosphate + Adenylyl selenate (R04929, EC 2.7.7.4). Catalysed by sulfate adenylyltransferase: sat (DTO10_00300).
- L-Selenocysteine => L-Selenocystathionine. O-Phosphorylhomoserine + L-Selenocysteine <=> L-Selenocystathionine + Orthophosphate (R04944, EC 2.5.1.48). Catalysed by cystathionine gamma-synthase: DTO10_17955.
- L-Selenocystathionine => Selenohomocysteine. L-Selenocystathionine + H2O <=> Selenohomocysteine + Ammonia + Pyruvate (R04941, EC 4.4.1.13). Catalysed by cysteine-S-conjugate beta-lyase: DTO10_17950; cysteine-S-conjugate beta-lyase: DTO10_00235, DTO10_07005, DTO10_09240, DTO10_21870.
- Selenohomocysteine => L-Selenomethionine. Selenohomocysteine + 5-Methyltetrahydropteroyltri-L-glutamate <=> L-Selenomethionine + Tetrahydropteroyltri-L-glutamate (R09365, EC 2.1.1.13, 2.1.1.14). Catalysed by 5-methyltetrahydrofolate--homocysteine methyltransferase: metH (DTO10_01195); 5-methyltetrahydropteroyltriglutamate--homocysteine methyltransferase: metE (DTO10_15255); methionine synthase / methylenetetrahydrofolate reductase (NADH): DTO10_01200.
- L-Selenomethionine => Methaneselenol. L-Selenomethionine + H2O <=> Methaneselenol + Ammonia + 2-Oxobutanoate (R04770, EC 4.4.1.11). Catalysed by methionine-gamma-lyase: DTO10_14515, DTO10_21835.
- L-Selenomethionine => Selenomethionyl-tRNA(Met). ATP + L-Selenomethionine + tRNA(Met) <=> AMP + Diphosphate + Selenomethionyl-tRNA(Met) (R04773, EC 6.1.1.10). Catalysed by methionyl-tRNA synthetase: DTO10_11945.
- L-Selenocysteine => L-Selenocystathionine. O-Succinyl-L-homoserine + L-Selenocysteine <=> L-Selenocystathionine + Succinate (R04946, EC 2.5.1.48). Catalysed by cystathionine gamma-synthase: DTO10_17955.
- Selenite => Hydrogen selenide. Hydrogen selenide + 3 NADP+ + 3 H2O <=> Selenite + 3 NADPH + 5 H+ (R03596, EC 1.8.1.9). Catalysed by thioredoxin reductase (NADPH): DTO10_00970, DTO10_02560, trxB (DTO10_07035), trxB (DTO10_10010), trxB (DTO10_21890).
- Methylselenic acid => Methaneselenol. 2 NADPH + 2 H+ + Methylselenic acid <=> 2 NADP+ + 2 H2O + Methaneselenol (R09372, EC 1.8.1.9). Catalysed by thioredoxin reductase (NADPH): DTO10_00970, DTO10_02560, trxB.

The pathway described above: Selenocompound metabolism - Peribacillus butanolivorans
KEGG pathway pbut00450
Class: Metabolism > Metabolism of other amino acids
